Phosphatidylethanolamine biosynthesis in Lasiodiplodia theobromae

Class: Phospholipid metabolism. Proteins placed by automatic annotation (unreviewed entries).

Sub-pathway: phosphatidylethanolamine from CDP-diacylglycerol
Step 1 of 2: CDP-diacylglycerol--serine O-phosphatidyltransferase (EC 2.7.8.8). Genes: pps1 (DBV05_g11379, A0A5N5CX63)
  a CDP-1,2-diacyl-sn-glycerol + L-serine = a 1,2-diacyl-sn-glycero-3-phospho-L-serine + CMP + H(+) [RHEA:16913]
Step 2 of 2: phosphatidylserine decarboxylase (EC 4.1.1.65). Genes: PSD1 (DBV05_g3756, A0A5N5DIA1), PSD2_1 (DBV05_g311, A0A5N5DZ73)
  a 1,2-diacyl-sn-glycero-3-phospho-L-serine + H(+) = a 1,2-diacyl-sn-glycero-3-phosphoethanolamine + CO2 [RHEA:20828]

Not placed at a step:
Other members. Genes: PSD2_0 (DBV05_g12267, A0A5N5CUM6), DBV05_g6420 (A0A5N5DB98)
